Organism: Zea mays Oh43
Source: MaizeGDB_E2P2_Oh43 E2P2 pathway table (computationally predicted pathway/genome database)

Reactions in order:
1. ethanol + NAD+ <=> acetaldehyde + NADH + H+ (EC 1.1.1.1)
   enzyme: alcohol dehydrogenase, encoded by Zm00039ab007120, Zm00039ab007130, Zm00039ab027250, Zm00039ab027260, Zm00039ab057010, Zm00039ab170420, Zm00039ab189260, Zm00039ab264280
2. acetaldehyde + H2O + NAD+ => acetate + NADH + 2 H+ (EC 1.2.1.3)
   enzyme: aldehyde dehydrogenase (NAD(+)), encoded by Zm00039ab194060, Zm00039ab338080, Zm00039ab388270
3. coenzyme A + acetate + ATP <=> acetyl-CoA + diphosphate + AMP (EC 6.2.1.1)
   enzyme: acetate--CoA ligase, encoded by Zm00039ab014820, Zm00039ab061930, Zm00039ab084770, Zm00039ab247700, Zm00039ab298380, Zm00039ab302280, Zm00039ab317960, Zm00039ab404160

Genes (19): Zm00039ab007120, Zm00039ab007130, Zm00039ab027250, Zm00039ab027260, Zm00039ab057010, Zm00039ab170420, Zm00039ab189260, Zm00039ab264280, Zm00039ab194060, Zm00039ab338080, Zm00039ab388270, Zm00039ab014820, Zm00039ab061930, Zm00039ab084770, Zm00039ab247700, Zm00039ab298380, Zm00039ab302280, Zm00039ab317960, Zm00039ab404160

This is the pathway ethanol degradation II

Identifier: PWY66-21
Pathway class: Ethanol Degradation
Evidence in the reference record: computational

Summary (from the reference record of this pathway):
Trees, unlike herbaceous and lower plants, seem to have constitutively high levels of alcohol dehydrogenase activity in their leaves. Ethanol, the substrate for this enzyme, has been detected in the xylem sap of poplar [PMID 16666209], and ethanol levels in the transpiration stream may rise after fermentation occurs in flooded roots. Trees may use alcohol dehydrogenase-dependent oxidative ethanol degradation to recover the carbon and energy that are invested in ethanol production [PMID 12231807]. There is good evidence for the existence of this pathway in poplar. First of all, when radiolabeled ethanol is applied to exised leaves, labeled acetate is produced [PMID 12231807]. This could be achieved using alcohol dehydrogenase (depicted in this pathway) or catalase as shown in ethanol degradation IV. Alcohol dehydrogenase activity can be detected in poplar leaves, stems, and roots [PMID 16665586, 16666209], indicating that this version of the pathway is likely to exist. In humans, this ethanol degradation pathway begins with conversion of ethanol to acetaldehyde by cytosolic alcohol dehydrogenase. The resulting acetaldehyde passes into the mitochondrial compartment where it is converted to acetate (by mitochondrial aldehyde dehydrogenase).. Plants have both cytosolic and mitochondrial aldehyde dehydrogenases [PMID 16656475] and it is not clear what subcellular movements of intermediate compounds occur in poplar. Experimental support for the last step in this pathway has also been obtained. Labeled TCA cycle intermediates can be identified during ethanol feeding experiments, which is consistent with the labeled acetate being converted to acetyl-CoA and then fed into primary metabolism [PMID 12231807]. Four distinct human ethanol degradation pathways have been described - three oxidative pathways and one nonoxidative pathway (see MetaCyc). The exact set of ethanol degradation mechanisms present in poplar trees have not yet been determined.
